Glycine biosynthesis in Xenorhabdus szentirmaii DSM 16338

Class: Amino-acid biosynthesis. Proteins placed by automatic annotation (unreviewed entries).

Sub-pathway: glycine from L-serine
Step 1 of 1: glycine hydroxymethyltransferase (EC 2.1.2.1). Genes: glyA (XSR1_110060, W1ITL4)
  (6R)-5,10-methylene-5,6,7,8-tetrahydrofolate + glycine + H2O = (6S)-5,6,7,8-tetrahydrofolate + L-serine [RHEA:15481]
